Subunit: RALGAPA2
Organism: Homo sapiens

Predicted complexes listed under this subunit:
RALGAPA2, DPH7 [hu.MAP2]